AGORA2 Staphylococcus lugdunensis ACS 027 V Sch2: Thiamine metabolism
Organism: Staphylococcus lugdunensis ACS 027 V Sch2
17 reactions and 28 genes.

- 5-amino-1-(5-phospho-D-ribosyl)imidazole + H2O -> 4-Amino-5-hydroxymethyl-2-methylpyrimidine + glycolaldehyde + 0.5 O2 + phosphate in the cytosol. 4-amino-5-hydroxymethyl-2-methylpyrimidine synthetase, encoded by HMPREF9308_RS06570.
- 4-Amino-5-hydroxymethyl-2-methylpyrimidine + ATP -> 4-Amino-2-methyl-5-phosphomethylpyrimidine + ADP + H+ in the cytosol. hydroxymethylpyrimidine kinase (ATP) (EC 2.7.1.49), encoded by HMPREF9308_RS08220.
- 4-Amino-2-methyl-5-phosphomethylpyrimidine + ATP -> 2-Methyl-4-amino-5-hydroxymethylpyrimidine diphosphate + ADP in the cytosol. phosphomethylpyrimidine kinase (EC 2.7.4.7), encoded by 883164.3.1611_18.peg.
- 2-Methyl-4-amino-5-hydroxymethylpyrimidine diphosphate + 4-Methyl-5-(2-phosphoethyl)-thiazole + H+ -> Diphosphate + Thiamin monophosphate in the cytosol. thiamine-phosphate diphosphorylase (EC 2.5.1.3), encoded by HMPREF9308_RS08230.
- ATP + Thiamin monophosphate -> ADP + Thiamine diphosphate in the cytosol. thiamine-phosphate kinase (EC 2.7.4.16), encoded by HMPREF9308_RS11655 or AL499_RS05465.
- H2O + Thiamine diphosphate -> H+ + phosphate + Thiamin monophosphate in the cytosol. Thiamin Pyrophosphatase (EC 3.6.1.-, 3.6.1.15), encoded by WP_002478337.1.
- 2-Methyl-4-amino-5-hydroxymethylpyrimidine diphosphate + 4-Methyl-5-[2-(phosphonooxy)ethyl]-1,3-thiazole-2-carboxylate + 2 H+ <-> CO2 + Diphosphate + Thiamin monophosphate in the cytosol. Thiamine-phosphate diphosphorylase, encoded by 883164.3.1150_5.peg or 883164.3.1613_5.peg.
- 5-amino-1-(5-phospho-D-ribosyl)imidazole + H2O + NAD+ -> 4-Amino-2-methyl-5-phosphomethylpyrimidine + 2 Formate + 3 H+ + NADH in the cytosol. 4-amino-2-methyl-5-phosphomethylpyrimidine synthetase, no gene assigned.
- 5-amino-1-(5-phospho-D-ribosyl)imidazole + S-Adenosyl-L-methionine -> 4-Amino-2-methyl-5-phosphomethylpyrimidine + carbon monoxide + 5-Deoxyadenosine + Formate + 2 H+ + L-methionine in the cytosol. 4-amino-2-methyl-5-phosphomethylpyrimidine synthetase, encoded by 883164.3.1287_16.peg.
- Glycine + O2 -> Hydrogen peroxide + Iminoglycine in the cytosol. Glycine oxidase (EC 1.4.3.19), encoded by 883164.3.1149.peg.
- 1-deoxy-D-xylulose 5-phosphate + Iminoglycine + Thiocarboxy-[ThiS protein] <-> 2-[(2R,5Z)-2-Carboxy-4-methylthiazol-5(2H)-ylidene]ethyl phosphate + 2 H2O + H+ + [ThiS protein] in the cytosol. Thiazole synthase, encoded by 883164.3.1147.peg.
- Glycine + H2O + O2 -> glyoxylate + Hydrogen peroxide + Ammonium in the cytosol. Glycine oxidase (EC 1.4.3.19, 1.4.3.3), encoded by HMPREF9308_RS05895 or WP_002460414.1.
- Adenylyl-[ThiS protein] + S-sulfanylcysteine-[IscS protein] + NADPH <-> AMP + HS-[IscS protein] + NADP+ + Thiocarboxy-[ThiS protein] in the cytosol. tRNA uracil 4-sulfurtransferase, encoded by 883164.3.219_21.peg.
- ATP + L-cysteine + 1-deoxy-D-xylulose 5-phosphate + L-tyrosine -> 4-Hydroxy-benzyl alcohol + 4-Methyl-5-(2-phosphoethyl)-thiazole + L-alanine + AMP + CO2 + H2O + H+ + Diphosphate in the cytosol. thiazole phosphate synthesis, encoded by HMPREF9308_RS05885 and HMPREF9308_RS05890 and (HMPREF9308_RS01665 or WP_002458941.1 or AL499_RS04280) and (HMPREF9308_RS10695 or HMPREF9308_RS05880) and unknown genes.
- ATP + Thiamin -> AMP + H+ + Thiamine diphosphate in the cytosol. Thiamin Pyrophosphokinase (Ec 2.7.6.2), encoded by HMPREF9308_RS03550.
- H2O + Thiamin -> 4-Amino-5-hydroxymethyl-2-methylpyrimidine + 4-Methyl-5-(2-hydroxyethyl)-thiazole + H+ in the cytosol. thiaminase (EC 3.5.99.2), encoded by HMPREF9308_RS08215 or (HMPREF9308_RS08550 or nagB).
- 4-Methyl-5-(2-hydroxyethyl)-thiazole + ATP -> 4-Methyl-5-(2-phosphoethyl)-thiazole + ADP + H+ in the cytosol. hydroxyethylthiazole kinase (EC 2.7.1.50), encoded by HMPREF9308_RS08225 or WP_002478969.1.